simple coumarins biosynthesis

Organism: Zea mays CML277
Source: MaizeGDB_E2P2_CML277 E2P2 pathway table (computationally predicted pathway/genome database)

Reaction steps:
1. 4-coumarate + coenzyme A + ATP => (E)-4-coumaroyl-CoA + AMP + diphosphate (EC 6.2.1.12; 4-COUMARATE--COA-LIGASE-RXN)
   enzyme: 4-coumarate--CoA ligase, encoded by Zm00024ab002510, Zm00024ab004470, Zm00024ab041220, Zm00024ab159510, Zm00024ab181200, Zm00024ab191250, Zm00024ab237410, Zm00024ab304230, Zm00024ab397520, Zm00024ab412300
2. shikimate + (E)-4-coumaroyl-CoA => 4-coumaroylshikimate + coenzyme A (EC 2.3.1.133; 2.3.1.133-RXN)
   enzyme: shikimate O-hydroxycinnamoyltransferase, encoded by Zm00024ab039510, Zm00024ab079530, Zm00024ab099720, Zm00024ab099730, Zm00024ab126010, Zm00024ab126020, Zm00024ab126030, Zm00024ab127190, Zm00024ab127210, Zm00024ab127220, Zm00024ab127230, Zm00024ab127240, Zm00024ab189610, Zm00024ab250920, Zm00024ab262090, Zm00024ab265310, Zm00024ab273450, Zm00024ab319950, Zm00024ab382590
3. 4-coumaroylshikimate + NADPH + dioxygen + H+ => 5-O-caffeoylshikimate + NADP+ + H2O (EC 1.14.13.36; RXN-2581)
   no enzyme is linked to this step in the database
4. 5-O-caffeoylshikimate => caffeate (RXN-9266)
   no enzyme is linked to this step in the database
5. caffeate => a demethylated methyl acceptor + 2-hydroxycaffeate (RXN-9267)
   no enzyme is linked to this step in the database
6. 2-hydroxycaffeate => esculetin (RXN-9268)
   no enzyme is linked to this step in the database
7. 4-coumarate => 2,4-dihydroxycinnamate (RXN-9260)
   no enzyme is linked to this step in the database
8. 2,4-dihydroxycinnamate => umbelliferone (RXN-9261)
   no enzyme is linked to this step in the database
9. umbelliferone => esculetin (RXN-9262)
   no enzyme is linked to this step in the database
10. S-adenosyl-L-methionine + esculetin => a demethylated methyl acceptor + scopoletin + S-adenosyl-L-homocysteine (RXN-9263)
   no enzyme is linked to this step in the database
   follows step 6
11. scopoletin => a demethylated methyl acceptor + scoparone (RXN-9272)
   no enzyme is linked to this step in the database
12. S-adenosyl-L-methionine + trans-caffeate => H+ + ferulate + S-adenosyl-L-homocysteine (EC 2.1.1.68; RXN-1104)
   enzyme: caffeate O-methyltransferase, encoded by Zm00024ab175350
   follows step 4
13. ferulate => 2-hydroxyferulate (RXN-9269)
   no enzyme is linked to this step in the database
14. 2-hydroxyferulate => scopoletin (RXN-9270)
   no enzyme is linked to this step in the database
15. scopoletin => ayapin (RXN-9273)
   no enzyme is linked to this step in the database
   follows step 10
16. esculetin => a demethylated methyl acceptor + isoscopoletin (RXN-9289)
   no enzyme is linked to this step in the database
   follows step 6
17. umbelliferone => a demethylated methyl acceptor + herniarin (RXN-9264)
   no enzyme is linked to this step in the database
   follows step 8
18. herniarin => isoscopoletin (RXN-9265)
   no enzyme is linked to this step in the database
19. isoscopoletin => ayapin (RXN-9274)
   no enzyme is linked to this step in the database
   follows step 16
20. isoscopoletin => a demethylated methyl acceptor + scoparone (RXN-9271)
   no enzyme is linked to this step in the database
   follows step 18

Genes (30): Zm00024ab002510, Zm00024ab004470, Zm00024ab041220, Zm00024ab159510, Zm00024ab181200, Zm00024ab191250, Zm00024ab237410, Zm00024ab304230, Zm00024ab397520, Zm00024ab412300, Zm00024ab039510, Zm00024ab079530, Zm00024ab099720, Zm00024ab099730, Zm00024ab126010, Zm00024ab126020, Zm00024ab126030, Zm00024ab127190, Zm00024ab127210, Zm00024ab127220, Zm00024ab127230, Zm00024ab127240, Zm00024ab189610, Zm00024ab250920, Zm00024ab262090, Zm00024ab265310, Zm00024ab273450, Zm00024ab319950, Zm00024ab382590, Zm00024ab175350

Identifier: PWY-5868
Synonyms: coumarin biosynthesis
Pathway class: Coumarins Biosynthesis
Evidence in the reference record: experimental

Summary (from the reference record of this pathway):
Coumarins (1,2-benzopyrones) are a large group of naturally occurring secondary metabolites ubiquitously present in higher plants. Over 1000 such compounds have already been described. Coumarins are endowed with diverse biological activities and used in various therapeutic fields such as treatment of multiple sclerosis [PMID 9804693], T cell lymphoma [PMID 14609767], multi drug resistant tumor [PMID 15999537], organ transplant [PMID 15471907] and in the treatment of nicotine addiction [PMID 15735609]. Coumarins are further sub classified in to four major groups namely 1. Simple Coumarins 2. Furano Coumarins 3. Pyranocoumarins 4. Phenyl Coumarins Simple Coumarins These are compounds wide spread in plants. Some of the common example of this category of Coumarins includes coumarin, umbelliferone, herniarin, scopoletin and esculetin.
